beta-Alanine metabolism in Clostridium ljungdahlii (strain ATCC 55383 / DSM 13528 / PETC)
Subsystem of Path2Models BMID000000141971, a genome-scale metabolic model of Clostridium ljungdahlii (strain ATCC 55383 / DSM 13528 / PETC). It holds 7 reactions and 12 genes.
The model assigns no subsystems; reactions are grouped by the KEGG pathway of their KEGG reaction, so a group may be only a fragment of its pathway. Arrows are two-way because the pipeline did not curate directions.

reaction | equation | compartment | EC | gene rule | PMID
S-adenosylmethioninamine:spermidine 3-aminopropyltransferase | H(+) + 5'-S-methyl-5'-thioadenosine + spermine(4+) <=> spermidine(3+) + S-adenosylmethioninaminium | intracellular | 2.5.1.16, 2.5.1.22 | CLJU_c28200 or MetaCyc_GHMO_2819_MONOMER | -
beta-alanine:2-oxoglutarate aminotransferase | 3-oxopropanoate + L-glutamate <=> beta-alanine zwitterion + 2-oxoglutarate | intracellular | 2.6.1.19, 2.6.1.55 | CLJU_c35920 or CLJU_c20470 or MetaCyc_GHMO_2046_MONOMER | -
L-Alanine:3-oxopropanoate aminotransferase | 3-oxopropanoate + L-alanine zwitterion <=> beta-alanine zwitterion + pyruvate | intracellular | 2.6.1.18 | CLJU_c20470 or CLJU_c35920 | -
N-Carbamoyl-beta-alanine amidohydrolase | 2 H(+) + H2O + N-carbamoyl-beta-alaninate <=> CO(2) + beta-alanine zwitterion + NH4(+) | intracellular | 3.5.1.6 | MetaCyc_GHMO_2794_MONOMER | -
(R)-Pantoate:beta-alanine ligase (AMP-forming) | H(+) + diphosphate(3-) + AMP + (R)-pantothenate <=> beta-alanine zwitterion + ATP + (R)-pantoate | intracellular | 6.3.2.1 | - | -
5,6-Dihydrouracil:NADP+ oxidoreductase | H(+) + uracil + NADPH <=> NADP(+) + 5,6-dihydrouracil | intracellular | 1.3.1.1, 1.3.1.2 | MetaCyc_GHMO_3586_MONOMER | -
5,6-Dihydrouracil amidohydrolase | H2O + 5,6-dihydrouracil <=> H(+) + N-carbamoyl-beta-alaninate | intracellular | 3.5.2.2 | CLJU_c23790 or CLJU_c35890 or MetaCyc_GHMO_2378_MONOMER or MetaCyc_GHMO_2789_MONOMER or MetaCyc_GHMO_3588_MONOMER | -